Cell wall organisation > cell wall proteins > expansin activities > alpha-class expansin
Eucalyptus grandis, MapMan bin assignment (PLAZA 5.0)

Identifier: 21.4.2.1
Parent bin: Cell wall organisation > cell wall proteins > expansin activities

Genes assigned to this bin (25):
- Eucgr.A00988
- Eucgr.E03359
- Eucgr.G02490
- Eucgr.L02610
- LOC104415923 (expansin-A20)
- LOC104419368 (expansin-A10)
- LOC104419919 (expansin-A15)
- LOC104420990 (expansin-A8)
- LOC104422260 (expansin-A10)
- LOC104422490 (expansin-A4)
- LOC104425944 (expansin-A4)
- LOC104432369 (expansin-A4)
- LOC104432728 (expansin-A4)
- LOC104433444 (expansin-A1)
- LOC104434186 (putative expansin-A17)
- LOC104436587 (expansin-A6)
- LOC104443143 (expansin-A7)
- LOC104445992 (expansin-A7)
- LOC104448870 (expansin-A11)
- LOC104449761 (expansin-A13)
- LOC104450450 (expansin-A11)
- LOC104451948 (expansin-A22)
- LOC104451949 (expansin-A22)
- LOC104454301 (expansin-A4)
- LOC104454460 (expansin-A8)
